Glycerol degradation via glycerol kinase pathway in Mycobacterium szulgai

Class: Polyol metabolism. Proteins placed by automatic annotation (unreviewed entries).

Sub-pathway: sn-glycerol 3-phosphate from glycerol
Step 1 of 1: glycerol kinase (EC 2.7.1.30). Genes: glpK (AWC27_24730, A0A1X2ERH8)
  glycerol + ATP = sn-glycerol 3-phosphate + ADP + H(+) [RHEA:21644]
